MapMan bin: Coenzyme metabolism > iron-sulfur cluster assembly machinery > mitochondrial ISC system > transfer phase > IscA1-IscA2 scaffold heterodimer > component *(IscA2)
Species: Solanum tuberosum
Database: MapMan bin assignment (Mercator4 v7, UniTato)
Identifier: 7.12.2.2.1.2
Parent bin: Coenzyme metabolism > iron-sulfur cluster assembly machinery > mitochondrial ISC system > transfer phase > IscA1-IscA2 scaffold heterodimer

Genes assigned to this bin (2):
- LOC102603820 (iron-sulfur assembly protein IscA-like 2, mitochondrial)
- Sotub01g038240
